One subsystem of ccrgem Chondrus 1.3, a genome-scale metabolic model of Chondrus crispus: 3 reactions and 5 genes.

1. RXN-7836
   a trans-3-enoyl-CoA ⇌ a trans-2-enoyl-CoA  (cytosol)
   Genes: (CHC_T00009349001_1) or (CHC_T00009422001_1)

2. enoyl-CoA hydratase, mitochondrial precursor
   a trans-2-enoyl-CoA + H2O → a (3S)-3-hydroxyacyl-CoA  (cytosol)
   Genes: (CHC_T00009349001_1) or (CHC_T00009110001_1) or (CHC_T00009422001_1) or (CHC_T00009190001_1) or (CHC_T00009110001)

3. 3-hydroxybutyryl-CoA epimerase
   a (3R)-3-hydroxyacyl-CoA ⇌ a (3S)-3-hydroxyacyl-CoA  (cytosol)
   Genes: (CHC_T00009349001_1) or (CHC_T00009422001_1)

Genes: CHC_T00009349001_1, CHC_T00009110001_1, CHC_T00009422001_1, CHC_T00009190001_1, CHC_T00009110001

Subsystem: unsaturated, even numbered fatty acid beta-oxidation